Organism: Populus trichocarpa
Source: MapMan bin assignment (PLAZA 5.0)

Genes assigned to this bin (2):
- LOC7462674 (protein VAC14 homolog)
- LOC7482912 (protein VAC14 homolog)

MapMan bin: Multi-process regulation > phosphatidylinositol and inositol phosphate system > biosynthesis > phosphatidylinositol kinase activities > phosphatidylinositol 3,5-bisphosphate biosynthesis scaffold protein (VAC14)
Identifier: 27.5.1.4.5
Parent bin: Multi-process regulation > phosphatidylinositol and inositol phosphate system > biosynthesis > phosphatidylinositol kinase activities
